# Snta1
Organism: Rattus norvegicus (translated from human by orthology)
Identifier: B5DFL0

Regulation collected from pathway and interaction resources:
Phosphorylation at Ser187 by Mapk12 [HPRD, KEA, PhosphoNetworks, PhosphoSite, REACH, SIGNOR, phosphoELM; PMID 10212242, 18669648, 19413330, 17081983]; Mapk3 [HPRD, PhosphoSite, phosphoELM]; Mapk1 [HPRD, PhosphoSite, phosphoELM]; Mapk6 [HPRD, PhosphoSite, phosphoELM]; A6KRD4 [HPRD, PhosphoSite, phosphoELM]; Mapk7 [HPRD, PhosphoSite, phosphoELM]; Mapk15 [HPRD, PhosphoSite, phosphoELM]; Mapk8 [HPRD, PhosphoSite, phosphoELM]; D4A5V8 [HPRD, PhosphoSite, phosphoELM]; Nlk [HPRD, PhosphoSite, phosphoELM]; Nlkl1 [HPRD, PhosphoSite, phosphoELM]